Phenylalanine, tyrosine and tryptophan biosynthesis in Physeter macrocephalus
Subsystem of 9755 (GEMsforTrophicLevels), a genome-scale metabolic model of Physeter macrocephalus. It holds 159 reactions and 178 genes.

- CoA + H+ + N-arachidonoylglycine ⇌ arachidonyl-CoA + glycine in the mitochondria. HMR_3743 (EC 2.3.1.13), encoded by LOC102988596. PMID 10903396, 10079066.
- O2 + phenylalanine + tetrahydrobiopterin → dihydrobiopterin + H2O + tyrosine in the cytosol. HMR_3940 (EC 1.14.16.1), encoded by PAH. PMID 3298976, 4074362.
- O2 + tetrahydrobiopterin + tyrosine → dihydrobiopterin + H2O + L-dopa in the cytosol. L-Tyrosine, Tetrahydrobiopterin:Oxygen Oxidoreductase (3-Hydroxylating) (EC 1.14.16.2), encoded by TH.
- L-dopa + SAM → 3-O-methyldopa + H+ + SAH in the cytosol. HMR_6730 (EC 2.1.1.6), encoded by COMT or TOMT or LOC114483883. PMID 12075857.
- H+ + L-dopa → CO2 + dopamine in the cytosol. HMR_6731 (EC 4.1.1.28), encoded by DDC.
- H2O + salsolinol ⇌ acetaldehyde + dopamine in the cytosol. HMR_6734, no gene assigned. PMID 8891913, 10556560.
- 3-methoxytyramine + acetaldehyde ⇌ H2O + N-methylsalsolinol in the cytosol. HMR_6765, no gene assigned. PMID 8891913, 10556560.
- H2O + salsolinol-1-carboxylate ⇌ dopamine + pyruvate in the cytosol. HMR_6738, no gene assigned. PMID 10556560, 8891914.
- ascorbate + dopamine + O2 → dehydroascorbic acid + H2O + noradrenaline in the cytosol. HMR_6741 (EC 1.14.17.1), encoded by DBH.
- 4,6,7-trihydroxy-1,2,3,4-tetrahydroisoquinoline + H2O ⇌ formaldehyde + noradrenaline in the cytosol. HMR_6742, no gene assigned. PMID 8891913.
- 1,2,3,4-tetrahydro-beta-carboline + H2O ⇌ formaldehyde + tryptamine in the cytosol. HMR_6712, no gene assigned. PMID 8891913.
- H+ + H2O + N-methyl-4,6,7-trihydroxy-1,2,3,4-tetrahydroisoquinoline ⇌ adrenaline + formaldehyde in the cytosol. HMR_6744, no gene assigned. PMID 8891913.
- adrenaline + H2O + O2 → 3,4-dihydroxymandelaldehyde + H2O2 + methylamine in the cytosol. HMR_6745 (EC 1.4.3.4), encoded by MAOA or MAOB.
- 3,4-dihydroxymandelaldehyde + H2O + NAD+ → 3,4-dihydroxymandelate + 2 H+ + NADH in the cytosol. HMR_6753 (EC 1.2.1.5), encoded by ALDH3A1 or ALDH1A3 or ALDH3B1 or ENSPCTG00005014156. PMID 10424772, 11958479, 3466164.
- 3,4-dihydroxymandelate + SAM ⇌ H+ + SAH + vanillylmandelate in the cytosol. Catechol O-Methyltransferase (EC 2.1.1.6), encoded by COMT or TOMT or LOC114483883.
- 3,4-dihydroxymandelaldehyde + H2O + NADP+ → 3,4-dihydroxymandelate + 2 H+ + NADPH in the cytosol. HMR_6754 (EC 1.2.1.5), encoded by ALDH3A1 or ALDH1A3 or ALDH3B1 or ENSPCTG00005014156. PMID 11790142, 12604221.
- 3,4-dihydroxymandelaldehyde + H+ + NADH ⇌ 3,4-dihydroxyphenylethyleneglycol + NAD+ in the cytosol. HMR_6756 (EC 1.1.1.1), encoded by ADH5 or ENSPCTG00005004113 or ENSPCTG00005004127 or LOC102987348 or ADH7 or ADHFE1.
- 3,4-dihydroxyphenylethyleneglycol + SAM → 3-methoxy-4-hydroxyphenylethyleneglycol + H+ + SAH in the cytosol. HMR_6757 (EC 2.1.1.6), encoded by COMT or TOMT or LOC114483883.
- adrenaline + SAM → H+ + L-metanephrine + SAH in the cytosol. HMR_6746 (EC 2.1.1.6), encoded by COMT or TOMT or LOC114483883.
- H2O + L-metanephrine + O2 → 3-methoxy-4-hydroxyphenylglycolaldehyde + H2O2 + methylamine in the cytosol. L-Metanephrine:Oxygen Oxidoreductase (Deaminating) (Flavin-Containing) (EC 1.4.3.4), encoded by MAOA or MAOB.
- 3-methoxy-4-hydroxyphenylglycolaldehyde + H2O + NAD+ → 2 H+ + NADH + vanillylmandelate in the cytosol. HMR_6748 (EC 1.2.1.5), encoded by ALDH3A1 or ALDH1A3 or ALDH3B1 or ENSPCTG00005014156. PMID 17379813, 18621017.
- 3-methoxy-4-hydroxyphenylglycolaldehyde + H2O + NADP+ → 2 H+ + NADPH + vanillylmandelate in the cytosol. HMR_6749 (EC 1.2.1.5), encoded by ALDH3A1 or ALDH1A3 or ALDH3B1 or ENSPCTG00005014156. PMID 17379813, 18621017.
- adrenaline + O2 → adrenochrome + H+ + 2 H2O in the cytosol. HMR_6818, no gene assigned.
- adrenochrome-O-semiquinone + H+ + NADP+ ⇌ adrenochrome + NADPH in the cytosol. HMR_6819 (EC 1.6.5.5), encoded by CRYZ. PMID 9164836.
- 5-S-glutathionyl-adrenochrome hydroquinone ⇌ adrenochrome + GSH in the cytosol. HMR_6820 (EC 2.5.1.18), encoded by GSTK1 or ENSPCTG00005000996 or HPGDS or MGST3 or GSTA4 or ENSPCTG00005005982 or MGST1 or GSTM3 or GSTM4 or ENSPCTG00005019160 or GSTO1 or LOC102977001 or GSTZ1. PMID 9164836, 9038184.
- 3-hydroxykynurenine-O-beta-D-glucoside + GSH ⇌ glutathionyl-3-hydroxykynurenine glucoside + H2O in the cytosol. HMR_6723 (EC 2.5.1.18), encoded by GSTK1 or ENSPCTG00005000996 or HPGDS or MGST3 or GSTA4 or ENSPCTG00005005982 or MGST1 or GSTM3 or GSTM4 or ENSPCTG00005019160 or GSTO1 or LOC102977001 or GSTZ1. PMID 10409626.
- 5-S-glutathionyl-dopamine ⇌ dopamine-O-quinone + GSH in the cytosol. HMR_6811 (EC 2.5.1.18), encoded by GSTK1 or ENSPCTG00005000996 or HPGDS or MGST3 or GSTA4 or ENSPCTG00005005982 or MGST1 or GSTM3 or GSTM4 or ENSPCTG00005019160 or GSTO1 or LOC102977001 or GSTZ1. PMID 9164836, 10903891.
- dopamine-O-quinone + H2O2 → dopaminochrome + H+ + 2 H2O in the cytosol. HMR_6813 (EC 1.11.1.7, 1.11.1.8, 1.11.2.2), encoded by ENSPCTG00005003571 or PRDX6 or MPO or LPO or EPX or TPO.
- aminochrome-O-semiquinone + NADP+ ⇌ dopaminochrome + NADPH in the cytosol. HMR_6814 (EC 1.6.5.5), encoded by CRYZ.
- 5-S-glutathionyl-aminochrome reduced ⇌ dopaminochrome + GSH in the cytosol. HMR_6815 (EC 2.5.1.18), encoded by GSTK1 or ENSPCTG00005000996 or HPGDS or MGST3 or GSTA4 or ENSPCTG00005005982 or MGST1 or GSTM3 or GSTM4 or ENSPCTG00005019160 or GSTO1 or LOC102977001 or GSTZ1. PMID 9503014, 8307579, 9480897, 2034681, 2345169, 8276420, 8473333, 1885604, 7587384, 8617495, 7789971, 9396740, 9417084, 8703034, 9278457, 10783391, 12618591, 12042665, 12720545, 14742434.
- dopaminochrome + H+ + NADPH ⇌ leukoaminochrome + NADP+ in the cytosol. HMR_6817 (EC 1.6.5.5), encoded by CRYZ. PMID 9164836.
- 5-S-glutathionyl-noradrenochrome hydroquinone ⇌ GSH + noradrenochrome in the cytosol. HMR_6824 (EC 2.5.1.18), encoded by GSTK1 or ENSPCTG00005000996 or HPGDS or MGST3 or GSTA4 or ENSPCTG00005005982 or MGST1 or GSTM3 or GSTM4 or ENSPCTG00005019160 or GSTO1 or LOC102977001 or GSTZ1. PMID 9038184, 9164836.
- 5-S-glutathionyl-L-dopa ⇌ GSH + L-dopaquinone in the cytosol. HMR_6883 (EC 2.5.1.18), encoded by GSTK1 or ENSPCTG00005000996 or HPGDS or MGST3 or GSTA4 or ENSPCTG00005005982 or MGST1 or GSTM3 or GSTM4 or ENSPCTG00005019160 or GSTO1 or LOC102977001 or GSTZ1. PMID 10903891.
- 5-S-glutathionyl-dopachrome hydroquinone ⇌ GSH + L-dopachrome in the cytosol. HMR_6886 (EC 2.5.1.18), encoded by GSTK1 or ENSPCTG00005000996 or HPGDS or MGST3 or GSTA4 or ENSPCTG00005005982 or MGST1 or GSTM3 or GSTM4 or ENSPCTG00005019160 or GSTO1 or LOC102977001 or GSTZ1. PMID 10903891.
- 2-carboxy-2,3-dihydro-5,6-dihydroxyindole + L-dopaquinone ⇌ L-dopa + L-dopachrome in the cytosol. HMR 6876, no gene assigned. PMID 11744399.
- 5-(S-L-cysteinyl)-dopaquinone + L-dopa ⇌ 5-S-cysteinyldopa + L-dopaquinone in the cytosol. HMR_6878, no gene assigned. PMID 10903891.
- 5-S-cysteinyldopa ⇌ cysteine + L-dopaquinone in the cytosol. HMR_6877, no gene assigned. PMID 8931873, 8819121.
- 2-carboxy-2,3-dihydro-5,6-dihydroxyindole + H+ ⇌ L-dopaquinone in the cytosol. HMR_6875, no gene assigned. PMID 11744399.
- 1,4-benzothiazine-O-quinonimine + 5-S-cysteinyldopa ⇌ 3,4-dihydro-1,4-benzothiazine-3-carboxylate + 5-(S-L-cysteinyl)-dopaquinone in the cytosol. HMR_6880, no gene assigned. PMID 10490271, 10806337.
- 3,4-dihydro-1,4-benzothiazine-3-carboxylate → benzothiazine + CO2 + H+ in the cytosol. HMR_6881, no gene assigned. PMID 10806337, 10490271.
- 3,5-dihydroxy-3,4-dihydro-1,4-benzothiazine ⇌ benzothiazine + H2O in the cytosol. HMR_6882, no gene assigned. PMID 10806337, 10490271.
- 1,4-benzothiazine-O-quinonimine + H+ + H2O ⇌ 5-(S-L-cysteinyl)-dopaquinone in the cytosol. HMR_6879, no gene assigned. PMID 10490271, 10806337.
- L-dopachrome + NADPH ⇌ dopachrome-O-semiquinone + H+ + NADP+ in the cytosol. HMR_6885 (EC 1.6.5.5), encoded by CRYZ. PMID 12582999, 10903891.
- L-dopachrome → 5,6-dihydroxyindole-2-carboxylate in the cytosol. HMR_6888 (EC 5.3.3.12), encoded by DCT.
- 5,6-dihydroxyindole-2-carboxylate + O2 → 5,6-indolequinone-2-carboxylate + H2O2 in the cytosol. HMR_6889 (EC 1.1.3.-, 1.14.18.1), encoded by TYR or TYRP1. PMID 11171088.
- H+ + NADP+ + noradrenochrome-O-semiquinone ⇌ NADPH + noradrenochrome in the cytosol. HMR_6823 (EC 1.6.5.5), encoded by CRYZ. PMID 9164836.
- 6,7-dihydroxy-1,2,3,4-tetrahydroisoquinoline + H2O ⇌ dopamine + formaldehyde in the cytosol. HMR_6807, no gene assigned. PMID 8891913.
- dopamine + H2O + O2 → 3,4-dihydroxyphenylacetaldehyde + H+ + H2O2 + NH3 in the cytosol. HMR_6758 (EC 1.4.3.4, 1.4.3.6, 1.4.3.21, 1.4.3.22), encoded by AOC2 or LOC102990412 or AOC1 or MAOA or MAOB.
- 3,4-dihydroxyphenylacetaldehyde + dopamine ⇌ H2O + norlaudanosoline in the cytosol. HMR_6759 (EC 4.2.1.78), no gene assigned. PMID 8891913, 10556560.
- 3,4-dihydroxyphenylacetaldehyde + H2O + NAD+ → 3,4-dihydroxyphenylacetate + 2 H+ + NADH in the cytosol. HMR_6760 (EC 1.2.1.5), encoded by ALDH3A1 or ALDH1A3 or ALDH3B1 or ENSPCTG00005014156.
- 3,4-dihydroxyphenylacetate + SAM → H+ + homovanillate + SAH in the cytosol. HMR_6762 (EC 2.1.1.6), encoded by COMT or TOMT or LOC114483883.
- 3,4-dihydroxyphenylacetaldehyde + H2O + NADP+ → 3,4-dihydroxyphenylacetate + 2 H+ + NADPH in the cytosol. HMR_6761 (EC 1.2.1.5), encoded by ALDH3A1 or ALDH1A3 or ALDH3B1 or ENSPCTG00005014156.
- dopamine + SAM → 3-methoxytyramine + H+ + SAH in the cytosol. HMR_6763 (EC 2.1.1.6), encoded by COMT or TOMT or LOC114483883.
- 3-methoxytyramine + H2O + O2 → 3-methoxy-4-hydroxyphenylacetaldehyde + H+ + H2O2 + NH3 in the cytosol. HMR_6764 (EC 1.4.3.4), encoded by MAOA or MAOB.
- 3-methoxy-4-hydroxyphenylacetaldehyde + H2O + NAD+ → 2 H+ + homovanillate + NADH in the cytosol. HMR_6766 (EC 1.2.1.5), encoded by ALDH3A1 or ALDH1A3 or ALDH3B1 or ENSPCTG00005014156. PMID 17379813, 18621017.
- 3-methoxy-4-hydroxyphenylacetaldehyde + H2O + NADP+ → 2 H+ + homovanillate + NADPH in the cytosol. HMR_6767 (EC 1.2.1.5), encoded by ALDH3A1 or ALDH1A3 or ALDH3B1 or ENSPCTG00005014156. PMID 1898068.
- dopamine + H2O2 → dopamine-O-quinone + 2 H2O in the cytosol. HMR_6808 (EC 1.11.1.7), encoded by ENSPCTG00005003571 or PXDN or PRDX6 or LPO or EPX. PMID 9164836.
- SAM + tryptamine → H+ + N-methyltryptamine + SAH in the cytosol. HMR_6711 (EC 2.1.1.49), encoded by ENSPCTG00005004414.
- H2O + O2 + tryptamine → H+ + H2O2 + indole-3-acetaldehyde + NH3 in the cytosol. HMR_6713 (EC 1.4.3.4, 1.4.3.22), encoded by AOC1 or MAOA or MAOB.
- H2O + indole-3-acetaldehyde + NAD+ → 2 H+ + indoleacetate + NADH in the cytosol. HMR_6714 (EC 1.2.1.3), encoded by ALDH7A1 or ENSPCTG00005004388 or ALDH3A2 or ALDH2 or ALDH1B1.
- indoleacetate + SAM → methyl-indole-3-acetate + SAH in the cytosol. HMR_6715 (EC 2.1.1.6), encoded by COMT or TOMT or LOC114483883. PMID 8527006.
- noradrenaline + SAM → adrenaline + H+ + SAH in the cytosol. HMR_6743 (EC 2.1.1.28), encoded by PNMT.
- noradrenaline + SAM → H+ + normetanephrine + SAH in the cytosol. HMR_6750 (EC 2.1.1.6), encoded by COMT or TOMT or LOC114483883.
- H2O + normetanephrine + O2 → 3-methoxy-4-hydroxyphenylglycolaldehyde + H+ + H2O2 + NH3 in the cytosol. HMR_6751 (EC 1.4.3.4), encoded by MAOA or MAOB.
- H2O + noradrenaline + O2 → 3,4-dihydroxymandelaldehyde + H+ + H2O2 + NH3 in the cytosol. HMR_6752 (EC 1.4.3.4), encoded by MAOA or MAOB.
- noradrenaline → 5 H+ + noradrenochrome in the cytosol. HMR_6822, no gene assigned.
- 2 H+ + O2 + tyrosine → H2O + L-dopa in the cytosol. L-Tyrosine:Oxygen Oxidoreductase (EC 1.14.18.1), encoded by TYR.
- AKG + tyrosine → 4-hydroxyphenylpyruvate + glutamate in the cytosol. HMR_6768 (EC 2.6.1.1, 2.6.1.5, 2.6.1.57), encoded by TAT or GOT1 or GOT2. PMID 15865, 3207426, 4396841, 7719646, 7999802.
- 4-hydroxyphenylpyruvate → 2-hydroxy-3-(4-hydroxyphenyl)propenoate in the cytosol. HMR_6771 (EC 5.3.2.1), encoded by MIF.
- 4-hydroxyphenylpyruvate + O2 → CO2 + homogentisate in the cytosol. HMR_6772 (EC 1.13.11.27), encoded by HPD. PMID 2014797, 3037254, 4627454.
- homogentisate + O2 → 4-maleylacetoacetate + H+ in the cytosol. HMR_6774 (EC 1.13.11.5), encoded by HGD. PMID 7705358, 9244427.
- 4-maleylacetoacetate → fumarylacetoacetate in the cytosol. HMR_6776 (EC 5.2.1.2), encoded by GSTZ1.
- fumarylacetoacetate + H2O → acetoacetate + fumarate + H+ in the cytosol. HMR_6778 (EC 3.7.1.2), encoded by FAH. PMID 8364576.
- 4-hydroxyphenylpyruvate + H+ + NADH → 4-hydroxyphenyllactate + NAD+ in the cytosol. (R)-4-Hydroxyphenyllactate Dehydrogenase (EC 1.1.1.222, 1.1.1.237), no gene assigned.
- 4-hydroxyphenyllactate → 4-coumarate + H2O in the cytosol. HMR_6783, no gene assigned.
- 4-coumarate + ATP + CoA → 4-coumaroyl-CoA + AMP + PPi in the cytosol. HMR_6784 (EC 6.2.1.12), no gene assigned.
- 4-coumaroyl-CoA + CoA + H2O + NAD+ → 4-hydroxybenzoyl-CoA + acetyl-CoA + H+ + NADH in the cytosol. HMR 6785, no gene assigned.
- 4-hydroxybenzoyl-CoA + H2O → 4-hydroxybenzoate + CoA + H+ in the cytosol. 4-Hydroxybenzoyl Coenzyme A Hydrolase (EC 3.1.2.23), no gene assigned.
- 4-hydroxy-2-quinolinecarboxylic acid + glutamate + H2O ⇌ AKG + kynurenine in the cytosol. HMR_4222 (EC 2.6.1.7), encoded by AADAT or KYAT3 or KYAT1. PMID 10756023.
- 3-hydroxy-L-kynurenine + AKG → 4-(2-amino-3-hydroxyphenyl)-2,4-dioxobutanoate + glutamate in the cytosol. HMR_4244 (EC 2.6.1.7), encoded by AADAT or KYAT3 or KYAT1. PMID 1017797.
- 4-(2-amino-3-hydroxyphenyl)-2,4-dioxobutanoate → H2O + xanthurenate in the cytosol. HMR_4245, no gene assigned. PMID 18124509, 6027578.
- 3-hydroxy-L-kynurenine + AKG ⇌ glutamate + H2O + xanthurenate in the cytosol. HMR_4246 (EC 2.6.1.7), encoded by AADAT or KYAT3 or KYAT1. PMID 10559215, 8908429.
- AKG + phenylalanine ⇌ glutamate + phenylpyruvate in the cytosol. HMR_6725 (EC 2.6.1.1, 2.6.1.5, 2.6.1.57), encoded by TAT or GOT1 or GOT2.
- O2 + phenylpyruvate → 2-hydroxyphenylacetate + CO2 in the cytosol. HMR_6726 (EC 1.13.11.27), encoded by HPD.
- phenylpyruvate → 2-hydroxy-3-phenylpropenoate in the cytosol. HMR_6727 (EC 5.3.2.1), encoded by MIF.
- H+ + oxo-xanthurenate ⇌ xanthurenate in the cytosol. HMR_4248, no gene assigned. PMID 8986443, 8908429.
- 3-hydroxy-L-kynurenine + H2O + NADP+ ⇌ H+ + kynurenine + NADPH + O2 in the cytosol. HMR_4220 (EC 1.14.13.9), encoded by KMO.
- H2O + kynurenine → alanine + anthranilate + H+ in the cytosol. HMR_4224 (EC 3.7.1.3), encoded by KYNU. PMID 12850267, 2243296, 2732805, 377059, 501446, 6027578, 6466295.
- 2 H+ + kynurenine + UDP-glucuronate → 3-hydroxykynurenine-O-beta-D-glucoside + UDP in the cytosol. HMR_6720, no gene assigned.
- 3-hydroxykynurenine-O-beta-D-glucoside + NADH → 4-(2-amino-3-hydroxyphenyl)-4-oxobutanoic acid-O-glucoside + NAD+ + NH3 in the cytosol. HMR_6721 (EC 3.5.4.-), no gene assigned. PMID 10409626.
- H2O + O2 + tyrosine → 4-hydroxyphenylpyruvate + H+ + H2O2 + NH3 in the cytosol. HMR_6770 (EC 1.4.3.2), encoded by IL4I1. PMID 15865, 3207426, 4396841, 7719646, 7999802.
- H+ + tyrosine → CO2 + tyramine in the cytosol. HMR_6787 (EC 4.1.1.28), encoded by DDC.
- SAM + tyramine → H+ + N-methyltyramine + SAH in the cytosol. HMR_6788 (EC 2.1.1.49, 2.1.1.6), encoded by ENSPCTG00005004414 or COMT or TOMT or LOC114483883. PMID 9813302, 10552930.
- N-methyltyramine + SAM → H+ + hordenine + SAH in the cytosol. HMR_6802 (EC 2.1.1.-), no gene assigned.
- hordenine + O2 → H2O + N,N-dimethyldopaminequinone in the cytosol. HMR_6803 (EC 1.14.18.1), encoded by TYR. PMID 10620346.
- 2 H+ + N,N-dimethylindoliumolate ⇌ N,N-dimethyldopaminequinone in the cytosol. HMR_6806, no gene assigned. PMID 10620346.
- H2O + O2 + tyramine → 4-hydroxyphenylacetaldehyde + H+ + H2O2 + NH3 in the cytosol. HMR_6789 (EC 1.4.3.4, 1.4.3.21), encoded by AOC2 or LOC102990412 or AOC1 or MAOA or MAOB.
- 4-hydroxyphenylacetaldehyde + H2O + NAD+ → 4-hydroxyphenylacetate + 2 H+ + NADH in the cytosol. HMR_6790 (EC 1.2.1.5), encoded by ALDH3A1 or ALDH1A3 or ALDH3B1 or ENSPCTG00005014156.
- 4-hydroxy-3-nitrophenylacetate + 2 H+ ⇌ 4-hydroxyphenylacetate + nitrite in the cytosol. HMR_6792, no gene assigned. PMID 9586954.
- 4-hydroxyphenylacetaldehyde + H2O + NADP+ → 4-hydroxyphenylacetate + 2 H+ + NADPH in the cytosol. HMR_6791 (EC 1.2.1.5), encoded by ALDH3A1 or ALDH1A3 or ALDH3B1 or ENSPCTG00005014156.
- O2 + tyrosine → H2O + L-dopaquinone in the cytosol. L-Tyrosine, L-Dopa:Oxygen Oxidoreductase (EC 1.14.18.1), encoded by TYR.
- 3-hydroxy-L-kynurenine + H2O → 3-hydroxyanthranilate + alanine in the cytosol. HMR_4225 (EC 3.7.1.3), encoded by KYNU.
- 2 3-hydroxyanthranilate + 4 O2 → cinnavalininate + 4 H+ + 2 H2O2 + 2 O2- in the cytosol. HMR_4227 (EC 1.11.1.6), encoded by CAT.
- 2-amino-3-carboxymuconate semialdehyde + H+ → 2-aminomuconate semialdehyde + CO2 in the cytosol. HMR_4231 (EC 4.1.1.45), encoded by ACMSD. PMID 12140278.
- 2-aminomuconate semialdehyde ⇌ H+ + H2O + picolinic acid in the cytosol. HMR_4232, no gene assigned. PMID 9291104.
- 2-aminomuconate semialdehyde + H2O + NAD+ → 2-aminomuconate + 2 H+ + NADH in the cytosol. HMR_4233 (EC 1.2.1.32), no gene assigned.
- 2-aminomuconate + H2O + NADPH → 2-oxoadipate + NADP+ + NH3 in the cytosol. HMR_4235 (EC 1.5.1.-), no gene assigned.
- glutaryl-CoA + H+ + ubiquinone → CO2 + crotonyl-CoA + ubiquinol in the mitochondria. HMR_4242 (EC 1.3.8.6), encoded by GCDH. PMID 3081514.
- FAD + glutaryl-CoA + H+ → CO2 + crotonyl-CoA + FADH2 in the mitochondria. HMR_4243 (EC 1.3.8.6), encoded by GCDH.
- 1-(1,2,3,4,5-pentahydroxypent-1-yl)-1,2,3,4-tetrahydro-beta-carboline-3-carboxylate + H2O ⇌ mannose + tryptophan in the cytosol. HMR_6708, no gene assigned. PMID 10493906.
- O2 + tryptophan → L-formylkynurenine in the cytosol. HMR_4214 (EC 1.13.11.11, 1.13.11.52), encoded by TDO2 or IDO2 or IDO1. PMID 10564724, 446865, 7514170.
- H2O + L-formylkynurenine → formate + H+ + kynurenine in the cytosol. HMR_4216 (EC 3.5.1.49, 3.5.1.9), encoded by AFMID.
- H2O + L-formylkynurenine → alanine + formylanthranilate + H+ in the cytosol. HMR_4218 (EC 3.7.1.3), encoded by KYNU. PMID 11354681, 162555, 17334708, 1772066.
- formylanthranilate + H2O → anthranilate + formate + H+ in the cytosol. HMR_4219 (EC 3.5.1.9), encoded by AFMID. PMID 4140137, 4190298.
- H+ + tryptophan → CO2 + tryptamine in the cytosol. HMR_6707 (EC 4.1.1.28), encoded by DDC.
- beta-carboline + 2 H2O ⇌ tryptophan in the cytosol. HMR_6709, no gene assigned.
- beta-carboline + SAM → H+ + harman + SAH in the cytosol. HMR_6710 (EC 2.1.1.-), encoded by (PRMT5 and PRMT1) or PRMT2 or PRMT6 or HEMK2 or METTL6 or FBLL1 or TRMT13 or PRMT9 or METTL17 or SMYD2 or NSUN6 or METTL5 or METTL18 or METTL8 or RRP8 or TRMT10A or TFB1M or ENSPCTG00005004829 or METTL21A or MRM3 or ALKBH8 or ENSPCTG00005005934 or EHMT1 or METTL14 or TMT1A or ENSPCTG00005006763 or TGS1 or NDUFAF5 or BCDIN3D or TMT1B or FTSJ1 or PRMT3 or TRMT11 or LOC102984829 or TRMT10C or EHMT2 or LCMT1 or COQ5 or CMTR2 or METTL13 or EEF1AKMT1 or VCPKMT or ETFBKMT or PRMT8 or METTL15 or KMT5A or FTSJ3 or TARBP1 or CARM1 or MEPCE or METTL23 or NSUN7 or TRMT10B or PRMT7 or CSKMT or FBL or NSUN3 or MRM1 or METTL4 or METTL2A or METTL21C or BUD23 or HEMK1 or METTL22 or ENSPCTG00005019632 or TYW3 or EMG1 or ENSPCTG00005019915 or EEF1AKMT3 or COMTD1 or SETD6 or TRMT9B or ENSPCTG00005021358 or TFB2M or MRM2. PMID 1528988.
- 5-hydroxy-L-tryptophan + O2 → 5-hydroxy-N-formylkynurenine in the cytosol. HMR_6716 (EC 1.13.11.52), encoded by IDO2 or IDO1.
- 5-hydroxy-N-formylkynurenine + H2O → 5-hydroxykynurenine + formate + H+ in the cytosol. HMR_6717 (EC 3.5.1.9), encoded by AFMID.
- 5-hydroxykynurenine + H+ → 5-hydroxykynurenamine + CO2 in the cytosol. HMR_6718 (EC 4.1.1.28), encoded by DDC.
- 5-hydroxykynurenamine + O2 → 4,6-dihydroxyquinoline + H+ + H2O2 + NH3 in the cytosol. HMR_6719 (EC 1.4.3.4), encoded by MAOA or MAOB.
- salsolinol + SAM → H+ + SAH + salsoline in the cytosol. HMR_6735 (EC 2.1.1.6), encoded by COMT or TOMT or LOC114483883. PMID 8891913, 10556560.
- salsolinol + SAM → H+ + N-methylsalsolinol + SAH in the cytosol. HMR_6736 (EC 2.1.1.6), encoded by COMT or TOMT or LOC114483883. PMID 10556560, 8891913.
- salsolinol + SAM → (R)-1,2-dimethyl-5,6-dihydroxy-tetrahydroisoquinoline + H+ + SAH in the cytosol. HMR_6737 (EC 2.1.1.-), encoded by (PRMT5 and PRMT1) or PRMT2 or PRMT6 or HEMK2 or METTL6 or FBLL1 or TRMT13 or PRMT9 or METTL17 or SMYD2 or NSUN6 or METTL5 or METTL18 or METTL8 or RRP8 or TRMT10A or TFB1M or ENSPCTG00005004829 or METTL21A or MRM3 or ALKBH8 or ENSPCTG00005005934 or EHMT1 or METTL14 or TMT1A or ENSPCTG00005006763 or TGS1 or NDUFAF5 or BCDIN3D or TMT1B or FTSJ1 or PRMT3 or TRMT11 or LOC102984829 or TRMT10C or EHMT2 or LCMT1 or COQ5 or CMTR2 or METTL13 or EEF1AKMT1 or VCPKMT or ETFBKMT or PRMT8 or METTL15 or KMT5A or FTSJ3 or TARBP1 or CARM1 or MEPCE or METTL23 or NSUN7 or TRMT10B or PRMT7 or CSKMT or FBL or NSUN3 or MRM1 or METTL4 or METTL2A or METTL21C or BUD23 or HEMK1 or METTL22 or ENSPCTG00005019632 or TYW3 or EMG1 or ENSPCTG00005019915 or EEF1AKMT3 or COMTD1 or SETD6 or TRMT9B or ENSPCTG00005021358 or TFB2M or MRM2. PMID 11008878.
- salsolinol-1-carboxylate + SAM → H+ + SAH + salsoline-1-carboxylate in the cytosol. HMR_6739 (EC 2.1.1.6), encoded by COMT or TOMT or LOC114483883. PMID 8891913, 10556560.
- salsolinol-1-carboxylate → 1,2-dehydrosalsolinol + CO2 + 2 H+ in the cytosol. HMR_6740 (EC 4.1.1.28), encoded by DDC. PMID 10556560, 8891913.
- 3,5,3-triiodo-L-thyronine-beta-D-glucuronoside + H+ + UDP ⇌ triiodothyronine + UDP-glucuronate in the cytosol. HMR_6798 (EC 2.4.1.17), encoded by LOC102983168 or UGT1A1. PMID 7263841, 8405382.
- 3,3-diiodo-L-thyronine + iodide + NADP+ ⇌ NADPH + triiodothyronine in the cytosol. Thyroxine 5'-Deiodinase (EC 1.97.1.10, 1.97.1.11), encoded by ENSPCTG00005007341 or DIO1.
- 3,5-diiodo-L-thyronine + iodide + NADP+ ⇌ NADPH + triiodothyronine in the cytosol. HMR_6840 (EC 1.97.1.10), encoded by DIO1.
- iodide + NADP+ + triiodothyronine ⇌ NADPH + thyroxine in the cytosol. L-Thyroxine Iodohydrolase (Reducing) (EC 1.97.1.10), encoded by DIO1.
- 3,5,3,5-tetraiodo-L-thyronine-beta-D-glucuronoside + H+ + UDP ⇌ thyroxine + UDP-glucuronate in the cytosol. HMR_6800 (EC 2.4.1.17), encoded by LOC102983168 or UGT1A1. PMID 7263841, 8405382.
- 3,3-diiodo-L-thyronine + UDP-glucuronate → 3,3-diiodo-L-thyronine-beta-D-glucuronoside + H+ + UDP in the cytosol. HMR_6828 (EC 2.4.1.17), encoded by LOC102983168 or UGT1A1. PMID 7263841.
- 3,3,5-triiodo-L-thyronine-beta-D-glucuronoside + H+ + UDP ⇌ reverse triiodthyronine + UDP-glucuronate in the cytosol. HMR_6836 (EC 2.4.1.17), encoded by LOC102983168 or UGT1A1. PMID 1339448, 7263841, 8405382.
- 3,3-diiodo-L-thyronine + iodide + NADP+ ⇌ NADPH + reverse triiodthyronine in the cytosol. Thyroxine 5'-Deiodinase (EC 1.97.1.10), encoded by DIO1.
- PAPS + reverse triiodthyronine → 3,5,3-triiodothyronine-4-sulfate + H+ + PAP in the cytosol. HMR 6838 (EC 2.8.2.-), encoded by SULT1B1 or ENSPCTG00005017354. PMID 10199779, 9463486, 8767510, 11397879, 12039030.
- 3,5,3-triiodothyronine-4-sulfate + H2O → H+ + reverse triiodthyronine + sulfate in the cytosol. Steryl-Sulfatase (EC 3.1.6.2), encoded by STS. PMID 3988241, 8767510, 2765556, 7263841, 11861502.
- 3,5-diiodo-L-thyronine-beta-D-glucuronoside + H+ + UDP ⇌ 3,5-diiodo-L-thyronine + UDP-glucuronate in the cytosol. HMR_6842 (EC 2.4.1.17), encoded by LOC102983168 or UGT1A1. PMID 3988241, 7263841, 8333863.
- 3,5-diiodo-L-thyronine + PAPS → 3,5-diiodo-L-thyronine-4-O-sulfate + H+ + PAP in the cytosol. HMR 6844 (EC 2.8.2.-), encoded by SULT1B1 or ENSPCTG00005017354. PMID 10199779, 9463486, 8767510, 11397879, 12039030.
- 3,5-diiodo-L-thyronine-4-O-sulfate + H2O → 3,5-diiodo-L-thyronine + H+ + sulfate in the cytosol. HMR_6845 (EC 3.1.6.2), encoded by STS. PMID 3988241, 8767510, 2765556, 7263841, 11861502.
- 3,5-diiodo-L-thyronine + NADPH ⇌ 3-monoiodo-L-thyronine + iodide + NADP+ in the cytosol. HMR_6848 (EC 1.97.1.10), encoded by DIO1.
- 3-monoiodo-L-thyronine + PAPS → 3-monoiodo-L-thyronine-4-O-sulfate + H+ + PAP in the cytosol. HMR 6850 (EC 2.8.2.-), encoded by SULT1B1 or ENSPCTG00005017354. PMID 10199779, 9463486, 8767510, 11397879, 12039030.
- 3-monoiodo-L-thyronine-4-O-sulfate + H2O → 3-monoiodo-L-thyronine + H+ + sulfate in the cytosol. HMR_6851 (EC 3.1.6.2), encoded by STS. PMID 3988241, 8767510, 2765556, 7263841, 11861502.
- 3,3-diiodo-L-thyronine + UDP-glucuronate → 3,3-diiodo-L-thyronine-beta-D-glucuronoside + H+ + UDP in the endoplasmic reticulum. HMR_6830 (EC 2.4.1.17), encoded by LOC102983168 or UGT1A1. PMID 7263841.
- 3,5-diiodo-L-thyronine + UDP-glucuronate → 3,5-diiodo-L-thyronine-beta-D-glucuronoside + H+ + UDP in the endoplasmic reticulum. HMR_6843 (EC 2.4.1.17), encoded by LOC102983168 or UGT1A1. PMID 3988241, 7263841, 8333863.
- 3,5-diiodo-L-thyronine + NADPH ⇌ 3-monoiodo-L-thyronine + iodide + NADP+ in the endoplasmic reticulum. HMR_6849 (EC 1.97.1.10), encoded by DIO1.
- 3,3-diiodo-L-thyronine + iodide + NADP+ ⇌ NADPH + triiodothyronine in the endoplasmic reticulum. HMR_6827 (EC 1.97.1.10, 1.97.1.11), encoded by ENSPCTG00005007341 or DIO1.
- triiodothyronine + UDP-glucuronate → 3,5,3-triiodo-L-thyronine-beta-D-glucuronoside + H+ + UDP in the endoplasmic reticulum. HMR_6799 (EC 2.4.1.17), encoded by LOC102983168 or UGT1A1. PMID 7263841, 8405382.
- 3,5-diiodo-L-thyronine + iodide + NADP+ ⇌ NADPH + triiodothyronine in the endoplasmic reticulum. HMR_6841 (EC 1.97.1.10), encoded by DIO1.
- iodide + NADP+ + triiodothyronine ⇌ NADPH + thyroxine in the endoplasmic reticulum. HMR_6855 (EC 1.97.1.10), encoded by DIO1.
- thyroxine + UDP-glucuronate → 3,5,3,5-tetraiodo-L-thyronine-beta-D-glucuronoside + H+ + UDP in the endoplasmic reticulum. HMR_6801 (EC 2.4.1.17), encoded by LOC102983168 or UGT1A1. PMID 7263841, 8405382.
- 3,3-diiodo-L-thyronine + iodide + NADP+ ⇌ NADPH + reverse triiodthyronine in the endoplasmic reticulum. HMR_6835 (EC 1.97.1.10), encoded by DIO1.
- reverse triiodthyronine + UDP-glucuronate → 3,3,5-triiodo-L-thyronine-beta-D-glucuronoside + H+ + UDP in the endoplasmic reticulum. HMR_6837 (EC 2.4.1.17), encoded by LOC102983168 or UGT1A1. PMID 1339448, 7263841, 8405382.
- O2 + phenylalanine → 2-phenylacetamide + CO2 + H2O in the cytosol. L-Phenylalanine:Oxygen Oxidoreductase (Decarboxylating) (EC 1.11.1.7), encoded by ENSPCTG00005003571 or PXDN or PRDX6 or LPO or EPX.
- O2 + phenylalanine + tetrahydrobiopterin → 4alpha-hydroxytetrahydrobiopterin + tyrosine in the cytosol. HMR_8539 (EC 1.14.16.1), encoded by PAH.
- ATP + CoA + phenylacetate → AMP + phenylacetyl-CoA + PPi in the cytosol. HMR_8794, no gene assigned.
- glutamine + phenylacetyl-CoA → CoA + phenylacetylglutamine in the cytosol. HMR_8795, no gene assigned.
- glycine + phenylacetyl-CoA → CoA + H+ + phenylacetylglycine in the cytosol. HMR_8796 (EC 2.3.1.13), encoded by LOC102988596.
- 3,3-diiodo-L-thyronine + PAPS → 3,3-diiodo-L-thyronine-4-O-sulfate + H+ + PAP in the cytosol. HMR_6829 (EC 2.8.2.-), encoded by CHST2 or SULT1B1 or SULT4A1 or UST or LOC102993053 or HS6ST1 or LOC102986434 or LOC102984784 or GAL3ST4 or CHST4 or HS2ST1 or HS6ST3 or CHST7 or CHST10 or LOC102995670 or CHST8 or LOC114484862 or SULT1C4 or ENSPCTG00005017354 or HS6ST2 or NDST2 or CHST9 or GAL3ST3. PMID 10199779, 9463486, 8767510, 11397879, 12039030.
- 3,3-diiodo-L-thyronine-4-O-sulfate + H2O → 3,3-diiodo-L-thyronine + H+ + sulfate in the cytosol. HMR_6831 (EC 3.1.6.2), encoded by STS. PMID 8767510, 2765556, 7263841, 11861502, 3988241.

Genes: LOC102988596, PAH, TDO2, IDO2, IDO1, AFMID, KYNU, KMO, AADAT, KYAT3, KYAT1, CAT, ACMSD, GCDH, DDC, PRMT5, PRMT1, PRMT2, PRMT6, HEMK2, METTL6, FBLL1, TRMT13, PRMT9, METTL17, SMYD2, NSUN6, METTL5, METTL18, METTL8, RRP8, TRMT10A, TFB1M, ENSPCTG00005004829, METTL21A, MRM3, ALKBH8, ENSPCTG00005005934, EHMT1, METTL14, TMT1A, ENSPCTG00005006763, TGS1, NDUFAF5, BCDIN3D, TMT1B, FTSJ1, PRMT3, TRMT11, LOC102984829, TRMT10C, EHMT2, LCMT1, COQ5, CMTR2, METTL13, EEF1AKMT1, VCPKMT, ETFBKMT, PRMT8, METTL15, KMT5A, FTSJ3, TARBP1, CARM1, MEPCE, METTL23, NSUN7, TRMT10B, PRMT7, CSKMT, FBL, NSUN3, MRM1, METTL4, METTL2A, METTL21C, BUD23, HEMK1, METTL22, ENSPCTG00005019632, TYW3, EMG1, ENSPCTG00005019915, EEF1AKMT3, COMTD1, SETD6, TRMT9B, ENSPCTG00005021358, TFB2M, MRM2, ENSPCTG00005004414, AOC1, MAOA, MAOB, ALDH7A1, ENSPCTG00005004388, ALDH3A2, ALDH2, ALDH1B1, COMT, TOMT, LOC114483883, GSTK1, ENSPCTG00005000996, HPGDS, MGST3, GSTA4, ENSPCTG00005005982, MGST1, GSTM3, GSTM4, ENSPCTG00005019160, GSTO1, LOC102977001, GSTZ1, TAT, GOT1, GOT2, HPD, MIF, TH, TYR, DBH, PNMT, ALDH3A1, ALDH1A3, ALDH3B1, ENSPCTG00005014156, ADH5, ENSPCTG00005004113, ENSPCTG00005004127, LOC102987348, ADH7, ADHFE1, AOC2, LOC102990412, IL4I1, HGD, FAH, LOC102983168, UGT1A1, ENSPCTG00005003571, PXDN, PRDX6, LPO, EPX, MPO, TPO, CRYZ, ENSPCTG00005007341, DIO1, CHST2, SULT1B1, SULT4A1, UST, LOC102993053, HS6ST1, LOC102986434, LOC102984784, GAL3ST4, CHST4, HS2ST1, HS6ST3, CHST7, CHST10, LOC102995670, CHST8, LOC114484862, SULT1C4, ENSPCTG00005017354, HS6ST2, NDST2, CHST9, GAL3ST3, STS, DCT, TYRP1